Organism: Auraticoccus monumenti. Proteins placed by automatic annotation (unreviewed entries).

Member: glucose-1-phosphate adenylyltransferase (EC 2.7.7.27). Genes: glgC (SAMN04489747_2573, A0A1G7AF26)
  alpha-D-glucose 1-phosphate + ATP + H(+) = ADP-alpha-D-glucose + diphosphate [RHEA:12120]
Member: maltokinase (EC 2.7.1.175). Genes: SAMN04489747_2802 (A0A1G7B3C5)
  D-maltose + ATP = alpha-maltose 1-phosphate + ADP + H(+) [RHEA:31915]
Other members. Genes: glgB (SAMN04489747_2801, A0A1G7B383)

Pathway: glycogen biosynthesis (glycan biosynthesis) in Auraticoccus monumenti.
